# Siglech
Organism: Rattus norvegicus (translated from human by orthology)
Identifier: D3ZAH6

Regulation collected from pathway and interaction resources:
Ptpn6 acts on Siglech [DEPOD, HINT, HPRD, HPRD-phos, InnateDB, IntAct, SPIKE, Wang; PMID 10206955, 10556798, 17947393, 24216507, 10887109, 16189514]
Lck activates Siglech [HPRD, PhosphoSite, SIGNOR, Wang, iPTMnet, phosphoELM; PMID 10206955, 10887109]
Siglech acts on Siglech [Cellinker, HINT; PMID 32822567, 31369984]
Src (Proto-oncogene tyrosine-protein kinase Src) activates Siglech [HPRD, Li2012, PhosphoPoint, PhosphoSite, Wang, iPTMnet, phosphoELM; PMID 10206955, 10887109]
A0A3B0J380 acts on Siglech [ICELLNET, connectomeDB2020; PMID 28325905]
A6JAJ1 acts on Siglech [Cellinker, Wojtowicz2020; PMID 32822567]
A6KS11 acts on Siglech [Cellinker, Wojtowicz2020; PMID 32822567]
ENSRNOG00000062907 acts on Siglech [Cellinker, Wojtowicz2020; PMID 32822567]
Pirb acts on Siglech [Cellinker, Wojtowicz2020; PMID 32822567]
Siglec15 acts on Siglech [Cellinker, Wojtowicz2020; PMID 32822567]
Myc (Myc proto-oncogene protein) represses transcription of Siglech [TRRUST, DoRothEA confidence D; PMID 19259613]
Spi1 induces transcription of Siglech [ARACNe-GTEx, ENCODE-proximal, GEREDB, HOCOMOCO, PAZAR, RegNetwork, TRED, DoRothEA confidence A; PMID 9734649]
Binding partners, no direction known: A0A0G2K8J9 [HuRI, IntAct; PMID 25416956, 32296183]; A0A8I5ZTU1 [HuRI, IntAct; PMID 25416956, 32296183]; A0A8I6GI01 [HINT, HPRD, InnateDB, IntAct, SPIKE, Wang; PMID 10206955, 17947393, 10887109, 17008544, 16189514]; A6J6S3 [HINT, InnateDB; PMID 12763134, 17947393]; Krt31 [HuRI, IntAct; PMID 25416956, 32296183]; Krt33a [HuRI, IntAct; PMID 25416956, 32296183]